# Photosynthesis > photophosphorylation > cyclic electron flow > PGR5-PGRL1 complex > component PGRL1

Organism: Chlamydomonas reinhardtii
Source: MapMan bin assignment (PLAZA 5.0)

Genes assigned to this bin (1):
- CHLRE_07g340200v5 (uncharacterized protein)

Identifier: 1.1.6.1.2
Parent bin: Photosynthesis > photophosphorylation > cyclic electron flow > PGR5-PGRL1 complex
